A KEGG organism pathway
Organism: Mus caroli (Ryukyu mouse) (Eukaryotes > Animals > Mammals > Rodents)
Genes are placed on KEGG's reference pathway by orthology. The organism may not use every step.

Interactions and regulation (reference wiring, genes placed by orthology):
  Key: -> activation, -| inhibition, => induced expression, =| repressed expression, --- binding, -+- dissociation, ..> indirect effect, -/- lost interaction, ... state change.
  Endoxifen -| Esr1/Esr2
  Fulvestrant (JAN/USP/INN) -| Esr1/Esr2
  Estradiol-17beta -/- Esr1/Esr2
  Esr1/Esr2 --- Ncoa3/Med1/Carm1
  Estradiol-17beta -> Gper1
  Gper1 -> Gnas/110308334 [GNAS]
  Gnas/110308334 [GNAS] -> Src; Adcy1 group (Adcy1, Adcy2, Adcy3, Adcy4, Adcy5, Adcy6, Adcy7, Adcy8, Adcy9)
  Src -> Mmp2/Mmp9
  Mmp2/Mmp9 -> Hbegf
  Hbegf -> Hbegf
  Hbegf -> Egfr
  Egfr -> Shc1 group (Shc1, Shc2, Shc3, Shc4); Pik3ca group (Pik3ca, Pik3cd, Pik3cb, Pik3r3, Pik3r2, Pik3r1)
  Shc1 group -> Grb2
  Grb2 -> Sos2/Sos1
  Sos2/Sos1 -> Hras/Kras/Nras
  Hras/Kras/Nras -> Araf/Braf/Raf1
  Araf/Braf/Raf1 -> Map2k1/Map2k2 (phosphorylation)
  Map2k1/Map2k2 -> Mapk3/Mapk1 (phosphorylation)
  Mapk3/Mapk1 -> Jun; Fos (phosphorylation)
  Pik3ca group -> Akt3/Akt2/Akt1 (indirect effect)
  Akt3/Akt2/Akt1 -> Mtor (indirect effect)
  Mtor -> Rps6kb2/Rps6kb1
  Rps6kb2/Rps6kb1 -> Ncoa3/Med1/Carm1; Esr1/Esr2; Fos/Jun/Sp1 (phosphorylation)
  Ncoa3/Med1/Carm1 --- Fos/Jun/Sp1
  Adcy1 group -> 3',5'-Cyclic AMP
  3',5'-Cyclic AMP -> Prkacb/Prkaca
  Prkacb/Prkaca -| Araf/Braf/Raf1 (phosphorylation)
  Prkacb/Prkaca -> Esr1/Esr2; Ncoa3/Med1/Carm1; Fos/Jun/Sp1; Rps6kb2/Rps6kb1 (phosphorylation)
  Esr1/Esr2 --- Ncor1
  Igf1 -> Igf1r
  Igf1r -> Shc1 group; Pik3ca group
  Gper1 --- Ptk2; Src
  Ptk2 --- Src
  Ptk2 -> Pik3ca group
  Tamoxifen (INN) -> Gper1
  Erbb2 -> Shc1 group; Pik3ca group
  Ncoa3/Med1/Carm1 --- Src
  Src -> Esr1/Esr2; Ncoa3/Med1/Carm1; Fos/Jun/Sp1 (phosphorylation)
  Mapk12 group (Mapk12, Mapk11, Mapk14, Mapk13) -> Esr1/Esr2; Ncoa3/Med1/Carm1; Fos/Jun/Sp1 (phosphorylation)
  Jag1/Jag2 -> Notch1 group (Notch1, Notch2, Notch3, Notch4)
  Bcl2 -| Bax; Bad; Bik
  Mapk10/Mapk9/Mapk8 -> Esr1/Esr2; Ncoa3/Med1/Carm1; Fos/Jun/Sp1 (phosphorylation)
  Mdm2 -| Tp53
  Tp53 -> 110293174 [CDKN2A]; Cdkn2c; Cdkn1a; Cdkn1b
  Cdkn1a -| Cdk4
  Cdk4 -| Rb1
  Rb1 -| E2f1/E2f2/E2f3
  110293174 [CDKN2A] -| Cdk4
  Cdkn1b -| Cdk4
  Cdkn2c -| Cdk4
  Ccnd1 -> Cdk4
  Dll1/Dll4/Dll3 -> Notch1 group

Genes:
  Pik3ca (110290798): phosphatidylinositol 4,5-bisphosphate 3-kinase catalytic subunit alpha isoform [K00922; EC 2.7.1.153]
  Pik3cd (110292183): phosphatidylinositol 4,5-bisphosphate 3-kinase catalytic subunit delta isoform isoform X1 [K00922; EC 2.7.1.153]
  Pik3cb (110301355): phosphatidylinositol 4,5-bisphosphate 3-kinase catalytic subunit beta isoform [K00922; EC 2.7.1.153]
  Mmp2 (110299708): 72 kDa type IV collagenase [K01398; EC 3.4.24.24]
  Mmp9 (110290048): matrix metalloproteinase-9 isoform X1 [K01403; EC 3.4.24.35]
  Cdk4 (110303132): cyclin-dependent kinase 4 isoform X1 [K02089; EC 2.7.11.22]
  Bad (110285481): bcl2-associated agonist of cell death isoform X1 [K02158]
  Bax (110297919): apoptosis regulator BAX isoform X1 [K02159]
  Bcl2 (110302433): apoptosis regulator Bcl-2 [K02161]
  Notch1 (110308685): neurogenic locus notch homolog protein 1 [K02599]
  Pik3r3 (110292624): phosphatidylinositol 3-kinase regulatory subunit gamma [K02649]
  Pik3r2 (110299855): phosphatidylinositol 3-kinase regulatory subunit beta isoform X1 [K02649]
  Pik3r1 (110308009): phosphatidylinositol 3-kinase regulatory subunit alpha isoform X1 [K02649]
  Hras (110297313): GTPase HRas isoform X2 [K02833]
  Sos2 (110306968): son of sevenless homolog 2 isoform X1 [K03099]
  Sos1 (110312423): son of sevenless homolog 1 [K03099]
  Gper1 (110293944): G-protein coupled estrogen receptor 1 [K04246]
  Prkacb (110290795): cAMP-dependent protein kinase catalytic subunit beta isoform X2 [K04345; EC 2.7.11.11]
  Prkaca (110300173): cAMP-dependent protein kinase catalytic subunit alpha isoform X1 [K04345; EC 2.7.11.11]
  Egfr (110304228): epidermal growth factor receptor isoform X1 [K04361; EC 2.7.10.1]
  Grb2 (110304772): growth factor receptor-bound protein 2 isoform X1 [K04364]
  Braf (110295945): serine/threonine-protein kinase B-raf isoform X5 [K04365; EC 2.7.11.1]
  Raf1 (110296919): RAF proto-oncogene serine/threonine-protein kinase isoform X1 [K04366; EC 2.7.11.1]
  Map2k1 (110301502): dual specificity mitogen-activated protein kinase kinase 1 [K04368; EC 2.7.12.2]
  Map2k2 (110303196): dual specificity mitogen-activated protein kinase kinase 2 isoform X1 [K04369; EC 2.7.12.2]
  Mapk3 (110297836): mitogen-activated protein kinase 3 [K04371; EC 2.7.11.24]
  Mapk1 (110311382): mitogen-activated protein kinase 1 [K04371; EC 2.7.11.24]
  Fos (110307063): proto-oncogene c-Fos [K04379]
  Mapk10 (110294148): mitogen-activated protein kinase 10 isoform X1 [K04440; EC 2.7.11.24]
  Mapk9 (110304169): mitogen-activated protein kinase 9 isoform X1 [K04440; EC 2.7.11.24]
  Mapk8 (110308920): mitogen-activated protein kinase 8 isoform X1 [K04440; EC 2.7.11.24]
  Mapk12 (110310902): mitogen-activated protein kinase 12 [K04441; EC 2.7.11.24]
  Mapk11 (110310903): mitogen-activated protein kinase 11 isoform X2 [K04441; EC 2.7.11.24]
  Mapk14 (110312437): mitogen-activated protein kinase 14 isoform X1 [K04441; EC 2.7.11.24]
  Mapk13 (110312562): mitogen-activated protein kinase 13 [K04441; EC 2.7.11.24]
  Jun (110292423): transcription factor AP-1 [K04448]
  Tp53 (110305297): cellular tumor antigen p53 isoform X1 [K04451]
  Akt3 (110294471): RAC-gamma serine/threonine-protein kinase isoform X1 [K04456; EC 2.7.11.1]
  Akt2 (110297609): RAC-beta serine/threonine-protein kinase [K04456; EC 2.7.11.1]
  Akt1 (110307022): RAC-alpha serine/threonine-protein kinase isoform X1 [K04456; EC 2.7.11.1]
  Ccnd1 (110298189): G1/S-specific cyclin-D1 isoform X1 [K04503]
  Gnas (110308282): guanine nucleotide-binding protein G(s) subunit alpha isoforms XLas isoform X1 [K04632]
  110308334: neuroendocrine secretory protein 55 [K04632]
  Ncor1 (110305303): nuclear receptor corepressor 1 isoform X8 [K04650]
  Sp1 (110310111): transcription factor Sp1 [K04684]
  Rps6kb2 (110285417): ribosomal protein S6 kinase beta-2 isoform X1 [K04688; EC 2.7.11.1]
  Rps6kb1 (110304919): ribosomal protein S6 kinase beta-1 isoform X1 [K04688; EC 2.7.11.1]
  Erbb2 (110304771): receptor tyrosine-protein kinase erbB-2 [K05083; EC 2.7.10.1]
  Igf1r (110297825): insulin-like growth factor 1 receptor isoform X2 [K05087; EC 2.7.10.1]
  Igf1 (110304009): insulin-like growth factor I isoform X1 [K05459]
  Abcb11 (110309546): bile salt export pump [K05664]
  Src (110310031): proto-oncogene tyrosine-protein kinase Src isoform X1 [K05704; EC 2.7.10.2]
  Ptk2 (110310271): focal adhesion kinase 1 isoform X6 [K05725; EC 2.7.10.2]
  Carm1 (110302187): histone-arginine methyltransferase CARM1 isoform X1 [K05931; EC 2.1.1.319]
  Dll1 (110283771): delta [K06051]
  Dll4 (110284642): delta [K06051]
  Dll3 (110298934): delta [K06051]
  Jag1 (110310272): protein jagged-1 [K06052]
  Shc1 (110290710): SHC-transforming protein 1 isoform X1 [K06279]
  Rb1 (110309179): retinoblastoma-associated protein [K06618]
  E2f3 (110308034): transcription factor E2F3 isoform X1 [K06620]
  110293174: cyclin-dependent kinase inhibitor 2A [K06621]
  Cdkn2c (110292857): cyclin-dependent kinase 4 inhibitor C isoform X1 [K06622]
  Cdkn1b (110296846): cyclin-dependent kinase inhibitor 1B [K06624]
  Cdkn1a (110283679): cyclin-dependent kinase inhibitor 1 [K06625]
  Mdm2 (110303712): E3 ubiquitin-protein ligase Mdm2 [K06643; EC 2.3.2.27]
  Mtor (110292680): serine/threonine-protein kinase mTOR [K07203; EC 2.7.11.1]
  Kras (110296194): GTPase KRas isoform X1 [K07827]
  Nras (110290873): GTPase NRas [K07828]
  Adcy1 (110305998): adenylate cyclase type 1 [K08041; EC 4.6.1.1]
  Adcy2 (110307661): adenylate cyclase type 2 [K08042; EC 4.6.1.1]
  Adcy3 (110306494): adenylate cyclase type 3 isoform X2 [K08043; EC 4.6.1.1]
  Adcy4 (110309267): adenylate cyclase type 4 [K08044; EC 4.6.1.1]
  Adcy5 (110311373): adenylate cyclase type 5 [K08045; EC 4.6.1.1]
  Adcy6 (110310126): adenylate cyclase type 6 isoform X5 [K08046; EC 4.6.1.1]
  Adcy7 (110299719): adenylate cyclase type 7 isoform X1 [K08047; EC 4.6.1.1]
  Adcy8 (110310371): adenylate cyclase type 8 isoform X1 [K08048; EC 4.6.1.1]
  Adcy9 (110311555): adenylate cyclase type 9 isoform X2 [K08049; EC 4.6.1.1]
  Hbegf (110285141): proheparin-binding EGF-like growth factor [K08523]
  Esr1 (110303039): estrogen receptor isoform X1 [K08550]
  Esr2 (110307047): estrogen receptor beta isoform X1 [K08551]
  Araf (110287540): serine/threonine-protein kinase A-Raf isoform X1 [K08845; EC 2.7.11.1]
  E2f2 (110293508): transcription factor E2F2 isoform X1 [K09389]
  Ncoa3 (110311955): nuclear receptor coactivator 3 isoform X1 [K11256; EC 2.3.1.48]
  Med1 (110304197): mediator of RNA polymerase II transcription subunit 1 isoform X1 [K15144]
  Shc2 (110303444): SHC-transforming protein 2 [K17447]
  Shc3 (110308134): SHC-transforming protein 3 [K17448]
  Shc4 (110289726): SHC-transforming protein 4 [K17449]
  E2f1 (110289983): transcription factor E2F1 [K17454]
  Bik (110310080): Bcl-2-interacting killer [K18452]
  Notch2 (110290735): neurogenic locus notch homolog protein 2 isoform X1 [K20994]
  Notch3 (110312607): neurogenic locus notch homolog protein 3 [K20995]
  Notch4 (110312347): neurogenic locus notch homolog protein 4 isoform X1 [K20996]
  Jag2 (110306919): jagged-2 [K21635]

This pathway is Endocrine resistance - Mus caroli (Ryukyu mouse).
KEGG pathway mcal01522
Class: Human Diseases > Drug resistance: antineoplastic

Endocrine therapy is a key treatment strategy to control or eradicate hormone-responsive breast cancer. The most commonly used endocrine therapy agents are selective estrogen receptor modulators (SERMs, e.g. tamoxifen), estrogen synthesis inhibitors (e.g. aromatase inhibitors (AIs) such as anastrozole, letrozole, and exemestane), and selective estrogen receptor down-regulators (SERDs, e.g. fulvestrant). However, resistance to these agents has become a major clinical obstacle. Mechanisms of endocrine resistance include loss of ER-alpha expression, altered expression of coactivators or coregulators that play a critical role in ER-mediated gene transcription, ligand-independent growth factor signaling cascades that activate kinases and ER-phosphorylation, altered availability of active tamoxifen metabolites regulated by drug-metabolizing enzymes, such as CYP2D6, and deregulation of the cell cycle and apoptotic machinery.
